Organism: Zea mays
Source: MapMan bin assignment (PLAZA 5.0)

Genes assigned to this bin (3):
- LOC100279727 (uncharacterized LOC100279727)
- LOC100284799 (acetolactate synthase/ amino acid binding protein)
- LOC100381801 (Acetolactate synthase small subunit 1 chloroplastic)

MapMan bin: Amino acid metabolism > biosynthesis > pyruvate family > pyruvate-derived amino acids > acetolactate synthase complex > regulatory subunit
Identifier: 4.1.3.2.1.2
Parent bin: Amino acid metabolism > biosynthesis > pyruvate family > pyruvate-derived amino acids > acetolactate synthase complex
